A KEGG organism pathway
Organism: Patiria miniata (bat star) (Eukaryotes > Animals > other Deuterostomes > Echinoderms)
Genes are placed on KEGG's reference pathway by orthology. The organism may not use every step.
Only part of this genome's gene assignments is listed here.

## Reactions
  Enzyme N6-(dihydrolipoyl)lysine <=> Enzyme N6-(lipoyl)lysine. Enzyme N6-(dihydrolipoyl)lysine + NAD+ <=> Enzyme N6-(lipoyl)lysine + NADH + H+ (R07618, EC 1.8.1.4). Catalysed by dihydrolipoyl dehydrogenase: dld (119737945).
  Phosphoenolpyruvate => Pyruvate. ATP + Pyruvate <=> ADP + Phosphoenolpyruvate (R00200, EC 2.7.1.40). Catalysed by pyruvate kinase: 119745983.
  Pyruvate => Oxaloacetate. ATP + Pyruvate + HCO3- <=> ADP + Orthophosphate + Oxaloacetate (R00344, EC 6.4.1.1). Catalysed by pyruvate carboxylase: pc (119742440).
  Phosphoenolpyruvate => Pyruvate. Nucleoside triphosphate + Pyruvate <=> NDP + Phosphoenolpyruvate (R02320, EC 2.7.1.40). Catalysed by pyruvate kinase: 119745983.
  Acetaldehyde <=> Acetate. Acetaldehyde + NAD+ + H2O <=> Acetate + NADH + H+ (R00710, EC 1.2.1.3). Catalysed by aldehyde dehydrogenase family 9 member A1: 119720729.

The pathway described above: Pyruvate metabolism - Patiria miniata (bat star)
KEGG pathway pmin00620
Class: Metabolism > Carbohydrate metabolism
